Organism: Erigeron canadensis
Source: MapMan bin assignment (PLAZA 5.0)

Genes assigned to this bin (2):
- ECA233G0803
- ECA236G0931

MapMan bin: RNA biosynthesis > RNA polymerase II-dependent transcription > transcription co-activation > MEDIATOR complex > tail module > component MED2/MED29/MED32
Identifier: 15.3.4.4.3.1
Parent bin: RNA biosynthesis > RNA polymerase II-dependent transcription > transcription co-activation > MEDIATOR complex > tail module
